Klebsiella pneumoniae INF274
============================

Carbohydrate-active enzymes of this genome, by CAZy family (locus or protein name [GenBank protein]).
Taxonomy ID: 573
Lineage: cellular organisms; Bacteria; Pseudomonadati; Pseudomonadota; Gammaproteobacteria; Enterobacterales; Enterobacteriaceae; Klebsiella; complex; Klebsiella pneumoniae
Glycoside Hydrolases (GH) in 66 proteins; GlycosylTransferases (GT) in 41 proteins; Polysaccharide Lyases (PL) in 1 proteins; Carbohydrate Esterases (CE) in 5 proteins; Carbohydrate-Binding Modules (CBM) in 13 proteins

GH1 (8): CTI69_05525 [ATR73313.1]; CTI69_15690 [ATR75170.1]; CTI69_17905 [ATR75578.1]; CTI69_06705 [ATR73522.1]; CTI69_05615 [ATR73330.1]; CTI69_12010 [ATR74519.1]; CTI69_04655 [ATR73147.1]; CTI69_04240 [ATR73069.1]
GH2 (1): CTI69_10085 (LacZ) [ATR74157.1]
GH3 (2): CTI69_16320 [ATR75289.1]; CTI69_15650 [ATR75162.1]
GH4 (7): CTI69_23650 [ATR77298.1]; CTI69_10525 [ATR74239.1]; CTI69_00490 [ATR72375.1]; CTI69_00105 [ATR72305.1]; CTI69_08560 [ATR73865.1]; CTI69_08035 [ATR73771.1]; CTI69_24375 [ATR76742.1]
GH5+CBM35 (1): CTI69_05520 [ATR73312.1]
GH8 (1): CTI69_01170 [ATR72498.1]
GH13 (4): CTI69_00905 [ATR72451.1]; CTI69_23640 (TreC) [ATR76608.1]; CTI69_14500 [ATR74962.1]; CTI69_11340 [ATR74392.1]
GH18 (1): CTI69_15855 [ATR75201.1]
GH23 (6): CTI69_03895 [ATR73002.1]; CTI69_08865 [ATR73925.1]; CTI69_22570 [ATR77288.1]; CTI69_06410 [ATR73466.1]; CTI69_13870 [ATR74847.1]; CTI69_24705 [ATR76802.1]
GH23+CBM50+CBM50 (1): CTI69_21275 [ATR76190.1]
GH24 (2): CTI69_17610 [ATR75522.1]; CTI69_08770 [ATR73906.1]
GH31 (2): CTI69_00480 [ATR72373.1]; CTI69_17875 [ATR75573.1]
GH32 (2): CTI69_04595 [ATR77140.1]; CTI69_19725 [ATR75902.1]
GH33 (1): CTI69_10200 [ATR74178.1]
GH36 (1): CTI69_25990 [ATR77025.1]
GH37 (2): CTI69_13860 (TreA) [ATR74845.1]; CTI69_01280 (TreF) [ATR72518.1]
GH42 (1): CTI69_20175 [ATR75984.1]
GH43 (2): CTI69_21865 [ATR76292.1]; CTI69_15340 [ATR75109.1]
GH43+CBM91 (2): CTI69_23275 [ATR76544.1]; CTI69_03770 [ATR72982.1]
GH53 (1): CTI69_20180 [ATR75985.1]
GH77 (1): CTI69_01730 [ATR72604.1]
GH78 (2): CTI69_11265 [ATR74377.1]; CTI69_11610 [ATR74444.1]
GH102 (1): CTI69_05025 [ATR73217.1]
GH103 (1): CTI69_05700 [ATR73347.1]
GH105 (1): CTI69_14330 [ATR74932.1]
GH186 (2): CTI69_16535 (MdoG) [ATR75330.1]; CTI69_11920 (MdoD) [ATR74501.1]
GHnc (5): CTI69_14855 [ATR75026.1]; CTI69_28385 [ATR77654.1]; CTI69_00915 [ATR72452.1]; CTI69_27660 [ATR77525.1]; CTI69_16365 [ATR77229.1]
GT2 (11): CTI69_15355 [ATR75112.1]; CTI69_00700 [ATR72413.1]; CTI69_00775 [ATR72425.1]; CTI69_15360 [ATR75113.1]; CTI69_16530 [ATR75329.1]; CTI69_01200 (BcsA) [ATR72504.1]; CTI69_15365 [ATR75114.1]; CTI69_24320 (PgaC) [ATR76732.1]; CTI69_01150 (BcsA) [ATR72494.1]; CTI69_00710 [ATR72415.1]; CTI69_01395 [ATR72539.1]
GT4 (4): CTI69_00720 [ATR72417.1]; CTI69_00715 [ATR72416.1]; CTI69_15275 [ATR75100.1]; CTI69_15370 [ATR75115.1]
GT5 (1): CTI69_01660 [ATR72591.1]
GT9 (5): CTI69_00725 (RfaQ) [ATR72418.1]; CTI69_00735 (fragment) [ATR77116.1]; CTI69_00755 [ATR72421.1]; CTI69_15965 [ATR75223.1]; CTI69_00750 [ATR72420.1]
GT14 (1): CTI69_15320 [ATR75106.1]
GT19 (1): CTI69_21430 [ATR76211.1]
GT20 (1): CTI69_14345 [ATR74935.1]
GT26 (1): CTI69_25500 [ATR76938.1]
GT28 (1): CTI69_21965 (MurG) [ATR76312.1]
GT30 (1): CTI69_00705 [ATR72414.1]
GT35 (2): CTI69_01665 [ATR72592.1]; CTI69_01725 [ATR72603.1]
GT51 (4): CTI69_06580 [ATR73497.1]; CTI69_21590 (MrcB) [ATR76241.1]; CTI69_01825 [ATR72621.1]; CTI69_02725 [ATR72786.1]
GT56 (1): CTI69_25510 [ATR76940.1]
GT83 (1): CTI69_01410 [ATR72542.1]
GT119 (2): CTI69_21970 [ATR76313.1]; CTI69_18855 [ATR75739.1]
GT120 (1): CTI69_25505 [ATR76939.1]
GT121 (1): CTI69_00740 [ATR77117.1]
GT124 (1): CTI69_15350 [ATR75111.1]
GT137 (1): CTI69_15270 [ATR75099.1]
PL22 (1): CTI69_04570 [ATR73131.1]
CE4 (1): CTI69_11050 [ATR74336.1]
CE4+GH153 (1): CTI69_24315 (PgaB) [ATR77302.1]
CE8 (1): CTI69_18225 [ATR75640.1]
CE9 (1): CTI69_18685 [ATR75715.1]
CE11 (1): CTI69_21935 (LpxC) [ATR76306.1]
CBM34+GH13 (1): CTI69_20625 [ATR76071.1]
CBM41+CBM48+GH13 (1): CTI69_21610 [ATR76244.1]
CBM48+GH13 (2): CTI69_01650 [ATR72589.1]; CTI69_01645 [ATR72588.1]
CBM50 (4): CTI69_04315 [ATR73084.1]; CTI69_14240 [ATR74914.1]; CTI69_05345 [ATR73278.1]; CTI69_10710 [ATR74272.1]